LPS lipid A biosynthesis in Hymenobacter fodinae

Class: Bacterial outer membrane biogenesis. Proteins placed by automatic annotation (unreviewed entries).

Member: UDP-3-O-(3-hydroxymyristoyl)glucosamine N-acyltransferase (EC 2.3.1.191). Genes: lpxD (EU556_23295, A0A4Z0P0S7)
  a UDP-3-O-[(3R)-3-hydroxyacyl]-alpha-D-glucosamine + a (3R)-hydroxyacyl-[ACP] = a UDP-2-N,3-O-bis[(3R)-3-hydroxyacyl]-alpha-D-glucosamine + holo-[ACP] + H(+) [RHEA:53836]
